# Fatty Acid Oxidation (Butanoate) (SMP0372895)

Organism: Bacteroides finegoldii DSM 17565
Category: Metabolite Pathway / Metabolic
Propagated by homology from SMP0001033

## Summary
Fatty acid oxidation is also known as beta-oxidation. Fatty acids are an important energy source because they are anhydrous and can be reduced. Fatty acids are good sources of energy as they yield more energy than carbohydrates. The fatty acid oxidation pathway degrades fatty acids into acetyl-CoA under anaerobic and aerobic conditions. Enzymes of this pathway can process short and long chain fatty acids. The first step in the pathway is the conversion of acyl-CoA to enoyl-CoA. The pathway continues in a cycle, each turn removing two carbon atoms from the input acyl-CoA to produce acetyl-CoA. Each turn also produces NADH.

## Reactions among these elements
1. Butyryl-CoA + an oxidized electron-transfer flavoprotein  + Hydrogen Ion => Crotonoyl-CoA + Reduced electron-transfer flavoprotein

## Proteins
3-oxoacyl-[acyl-carrier-protein] synthase 2

## Genes in the diagram
menB, BACFIN_07784, fabF, BACFIN_05596

## Compounds and other labels in the diagram
3-Hydroxybutyryl-CoA; Acetoacetyl-CoA; Acetyl-CoA; Adenosine monophosphate; Adenosine triphosphate; an oxidized electron-transfer flavoprotein ; Butyric acid; Butyryl-CoA; Coenzyme A; Crotonoyl-CoA; Hydrogen Ion; NAD; NADH; Reduced electron-transfer flavoprotein; Water